A KEGG organism pathway
Organism: Halomonas qaidamensis (Prokaryotes > Bacteria > other Gammaproteobacteria > Halomonas)
Genes are placed on KEGG's reference pathway by orthology. The organism may not use every step.

Genes:
K1Y77_00100: 5-formyltetrahydrofolate cyclo-ligase [K01934; EC 6.3.3.2]
K1Y77_11330: dihydrofolate reductase [K00287; EC 1.5.1.3]
K1Y77_11590: serine hydroxymethyltransferase [K00600; EC 2.1.2.1]
K1Y77_11335: thymidylate synthase [K00560; EC 2.1.1.45]
metH (K1Y77_08390): methionine synthase [K00548; EC 2.1.1.13]

Name of this pathway: Folate transport and metabolism - Halomonas qaidamensis
KEGG pathway hqd04981
Class: Organismal Systems > Digestive system
